Glutamine biosynthesis in Wolinella succinogenes DSM 1740

Genome GCF_000196135.1 (Campylobacterota); 6 of 6 orthologous groups present.

- GdhA, Glutamate dehydrogenase (COG0334; EC 1.4.1.2;EC 1.4.1.4): WS_RS09045 (WP_011139716.1, 449 aa)
- GlnA, Glutamine synthetase (COG0174; EC 6.3.1.2): WS_RS10025 (WP_049770685.1, 475 aa)
- GltB1, Glutamate synthase domain 1 (COG0067; EC 1.4.1.13): WS_RS05755 (WP_011139074.1, 1472 aa)
- GltB2, Glutamate synthase domain 2 (COG0069; EC 1.4.1.13): WS_RS05755 (WP_011139074.1, 1472 aa)
- GltB3, Glutamate synthase domain 3 (COG0070; EC 1.4.1.13): WS_RS05755 (WP_011139074.1, 1472 aa)
- GltD, NADPH-dependent glutamate synthase small chain (COG0493; EC 1.4.1.13): WS_RS02365 (WP_011138417.1, 649 aa), WS_RS05750 (WP_011139073.1, 460 aa)
